Acinetobacter baumannii ATCC BAA-1790
=====================================

Carbohydrate-active enzymes of this genome, by CAZy family (locus or protein name [GenBank protein]).
Taxonomy ID: 470
Lineage: cellular organisms; Bacteria; Pseudomonadati; Pseudomonadota; Gammaproteobacteria; Moraxellales; Moraxellaceae; Acinetobacter; Acinetobacter calcoaceticus/baumannii complex
Glycoside Hydrolases (GH) in 19 proteins; GlycosylTransferases (GT) in 26 proteins; Carbohydrate Esterases (CE) in 4 proteins; Carbohydrate-Binding Modules (CBM) in 5 proteins

GH3
  BAA1790NC_3176 [QEE58654.1]
GH23
  BAA1790NC_0797 [QEE56306.1]
  BAA1790NC_3670 (LagB) [QEE59126.1]
  BAA1790NC_0794 [QEE56303.1]
  BAA1790NC_3473 [QEE58941.1]
  BAA1790NC_0468 [QEE55998.1]
  BAA1790NC_1720 [QEE57221.1]
GH23+CBM50+CBM50+CBM50+CBM50+CBM50+CBM50+CBM50+CBM50
  BAA1790NC_1162 [QEE56668.1]
GH25
  BAA1790NC_3465 [QEE58933.1]
GH103
  BAA1790NC_2569 (MltB) [QEE58065.1]
  BAA1790NC_3648 [QEE59104.1]
GH108
  BAA1790NC_1290 (fragment) [QEE56793.1]
  BAA1790NC_1138 [QEE56644.1]
  BAA1790NC_2608 [QEE58101.1]
  BAA1790NC_1279 [QEE56782.1]
GHnc
  BAA1790NC_2617 [QEE58110.1]
  BAA1790NC_0885 (YceG) [QEE56393.1]
  BAA1790NC_2570 [QEE58066.1]
GT2
  BAA1790NC_2750 (Pgac-2) [QEE58243.1]
  BAA1790NC_3586 [QEE59047.1]
  BAA1790NC_0548 [QEE56067.1]
  BAA1790NC_2480 [QEE57981.1]
  BAA1790NC_3156 [QEE58634.1]
  BAA1790NC_2413 (Pgac-1) [QEE57914.1]
  BAA1790NC_0926 [QEE56433.1]
  BAA1790NC_0828 (ArnC) [QEE56336.1]
GT4
  BAA1790NC_3587 (PglH) [QEE59048.1]
  BAA1790NC_3237 [QEE58715.1]
  BAA1790NC_3174 [QEE58652.1]
  BAA1790NC_0554 (fragment) [QEE56073.1]
  BAA1790NC_3590 (fragment) [QEE59051.1]
  BAA1790NC_0549 [QEE56068.1]
GT19
  BAA1790NC_1790 [QEE57291.1]
GT20
  BAA1790NC_2896 [QEE58383.1]
GT25
  BAA1790NC_0551 [QEE56070.1]
GT28
  BAA1790NC_0145 (MurG) [QEE55687.1]
GT30
  BAA1790NC_0169 (KdtA) [QEE55711.1]
GT32
  BAA1790NC_0552 (fragment) [QEE56071.1]
GT51
  BAA1790NC_2534 [QEE58031.1]
  BAA1790NC_2703 [QEE58196.1]
  BAA1790NC_0295 [QEE55829.1]
GT119
  BAA1790NC_2568 (RodA) [QEE58064.1]
  BAA1790NC_3419 (FtsW) [QEE58887.1]
GT122
  BAA1790NC_3588 [QEE59049.1]
CE4
  BAA1790NC_0132 [QEE55674.1]
  BAA1790NC_2414 (PgaB) [QEE57915.1]
CE4+GH153
  BAA1790NC_2751 (Pgaα-2) [QEE58244.1]
CE11
  BAA1790NC_0151 [QEE55693.1]
CBM50
  BAA1790NC_3486 [QEE58949.1]
  BAA1790NC_2878 [QEE58365.1]
  BAA1790NC_0982 (NlpD) [QEE56489.1]
CBM50+CBM50
  BAA1790NC_0116 [QEE55658.1]